# OPUNC04G09190 targets (part 5 of 7)

Organism: Oryza punctata
Source: PlantRegMap
Method: promoter scan with the factor's binding motif, no further support

Genes with the motif in their promoter, continued:
OPUNC06G01060, EPlOPUG00000003449, OPUNC10G17020, OPUNC12G06710, OPUNC03G03800, OPUNC03G00050, OPUNC08G20760, OPUNC02G07170, OPUNC02G17980, OPUNC02G16870, OPUNC08G19960, OPUNC05G01090, OPUNC04G15610, OPUNC04G28070, OPUNC03G22560, OPUNC05G16960, OPUNC04G07630, EPlOPUG00000003730, OPUNC08G05290, OPUNC12G13400, OPUNC03G06180, EPlOPUG00000002274, OPUNC01G10970, OPUNC03G14480, OPUNC04G12060,
OPUNC11G00120, OPUNC10G01430, OPUNC06G07390, OPUNC01G30290, OPUNC06G10150, OPUNC02G10680, OPUNC04G09770, OPUNC08G11970, OPUNC08G20940, OPUNC06G20990, OPUNC03G17020, OPUNC03G23340, OPUNC12G03730, OPUNC07G02450, OPUNC09G11710, OPUNC03G09520, OPUNC03G24150, OPUNC03G36060, OPUNC04G05740, OPUNC03G30250, OPUNC08G20000, OPUNC12G06290, OPUNC08G13760, OPUNC02G01490, OPUNC09G12520,
OPUNC05G22630, OPUNC01G03380, OPUNC06G17900, OPUNC05G08440, EPlOPUG00000004029, OPUNC08G11890, OPUNC05G03080, OPUNC08G00990, OPUNC08G14640, OPUNC02G26290, OPUNC06G04120, OPUNC12G14710, OPUNC10G11630, OPUNC02G17960, OPUNC01G31040, OPUNC08G13110, OPUNC01G29400, OPUNC02G19160, OPUNC02G22390, OPUNC09G01620, OPUNC01G44730, OPUNC06G03980, OPUNC10G02810, OPUNC03G33700, OPUNC08G21950,
OPUNC01G34410, OPUNC02G29180, OPUNC01G25670, OPUNC01G23510, OPUNC04G16440, OPUNC02G23160, OPUNC08G06860, OPUNC12G03100, OPUNC03G15090, OPUNC11G07360, OPUNC08G18000, OPUNC12G00340, OPUNC08G03020, EPlOPUG00000004622, OPUNC09G13130, OPUNC06G19870, OPUNC02G32490, OPUNC06G22600, OPUNC05G07360, OPUNC12G12360, OPUNC02G14250, OPUNC12G00940, OPUNC01G22190, OPUNC10G04010, OPUNC08G03450,
OPUNC01G12250, OPUNC06G23430, OPUNC05G17080, OPUNC02G00840, OPUNC11G13630, OPUNC06G05120, OPUNC09G00480, OPUNC10G09210, OPUNC11G05520, OPUNC07G03140, OPUNC11G09340, OPUNC03G28090, OPUNC03G04870, EPlOPUG00000000656, OPUNC07G11120, OPUNC09G07880, OPUNC05G19070, OPUNC07G23620, OPUNC05G22820, EPlOPUG00000000969, OPUNC07G00110, OPUNC02G17470, OPUNC12G17180, OPUNC02G18930, OPUNC01G00980,
OPUNC07G10330, OPUNC10G13440, OPUNC07G00750, OPUNC01G43760, OPUNC01G29990, EPlOPUG00000004987, OPUNC10G16530, OPUNC02G10740, OPUNC01G22820, OPUNC11G13020, OPUNC05G02870, OPUNC05G23340, OPUNC07G17020, OPUNC02G31670, OPUNC01G17360, OPUNC02G01540, OPUNC07G10710, OPUNC09G10940, OPUNC08G11060, OPUNC09G09900, OPUNC02G32500, OPUNC01G05970, OPUNC04G14140, OPUNC11G05260, OPUNC05G24660,
OPUNC04G21170, OPUNC05G21270, OPUNC05G17290, OPUNC06G01180, OPUNC01G26640, OPUNC05G02850, OPUNC10G16990, OPUNC09G11830, OPUNC09G14450, OPUNC03G30550, OPUNC03G00580, OPUNC01G05670, OPUNC07G03160, EPlOPUG00000003258, OPUNC05G03890, OPUNC12G15120, OPUNC01G05010, OPUNC04G07210, OPUNC02G15710, OPUNC04G27230, OPUNC10G09960, OPUNC07G07390, OPUNC05G13070, OPUNC05G04780, OPUNC03G06530,
OPUNC06G18810, OPUNC02G20710, OPUNC06G07840, OPUNC07G21210, OPUNC02G35140, OPUNC03G16260, OPUNC04G03650, OPUNC06G04870, OPUNC04G25380, OPUNC07G06280, OPUNC05G00900, OPUNC07G08160, OPUNC02G00330, OPUNC08G13660, OPUNC03G19860, OPUNC08G10340, OPUNC08G04170, OPUNC10G06430, OPUNC01G25760, OPUNC08G08590, OPUNC04G25130, OPUNC04G09990, OPUNC06G06610, OPUNC12G17230, OPUNC10G09830,
OPUNC02G03850, OPUNC01G35520, OPUNC12G09260, OPUNC01G17980, OPUNC09G03200, OPUNC02G01690, OPUNC08G08490, OPUNC01G26040, OPUNC01G06230, OPUNC11G07490, OPUNC02G26690, OPUNC03G37680, OPUNC01G29620, OPUNC12G16300, OPUNC06G03120, OPUNC12G13990, OPUNC02G02550, OPUNC12G14900, OPUNC02G11560, OPUNC08G04970, OPUNC07G20350, OPUNC08G16320, OPUNC01G12860, OPUNC07G01330, OPUNC06G01550,
OPUNC04G12330, OPUNC01G33760, OPUNC11G10120, OPUNC03G14230, OPUNC08G13800, OPUNC03G07870, OPUNC06G17510, OPUNC06G07050, OPUNC05G19840, OPUNC10G13970, OPUNC03G18400, OPUNC02G08460, OPUNC01G36360, OPUNC03G16500, OPUNC03G08900, OPUNC01G23830, OPUNC06G00850, EPlOPUG00000001277, OPUNC10G09780, OPUNC07G07790, OPUNC07G10040, OPUNC11G13420, OPUNC10G00710, OPUNC04G13660, OPUNC02G05210,
OPUNC01G27290, OPUNC03G23710, OPUNC06G04640, OPUNC11G12830, EPlOPUG00000005005, OPUNC09G15340, OPUNC06G09510, OPUNC01G29640, OPUNC08G12570, OPUNC11G01700, EPlOPUG00000001456, OPUNC01G43360, OPUNC10G00740, OPUNC12G10040, OPUNC03G03540, OPUNC05G20730, OPUNC12G15620, OPUNC02G06470, OPUNC09G08020, OPUNC03G21270, OPUNC08G01060, OPUNC07G06880, OPUNC11G17870, OPUNC08G13400, OPUNC03G20500,
OPUNC05G15500, OPUNC11G04740, OPUNC12G16650, OPUNC06G04440, OPUNC02G16430, OPUNC02G16390, OPUNC10G01010, OPUNC10G09410, OPUNC01G22700, OPUNC01G37310, OPUNC08G02970, OPUNC09G06270, OPUNC03G38240, OPUNC01G15220, OPUNC08G04410, OPUNC10G13740, OPUNC09G11000, OPUNC06G05240, OPUNC06G12550, OPUNC07G24260, OPUNC03G33530, OPUNC07G21660, OPUNC01G27870, OPUNC03G37420, OPUNC02G26500,
OPUNC05G24830, OPUNC03G15190, OPUNC09G15800, OPUNC04G04460, OPUNC06G24390, OPUNC07G13420, OPUNC04G19460, OPUNC05G19380, OPUNC10G07800, OPUNC04G08890, OPUNC05G16610, OPUNC01G03300, OPUNC09G08580, OPUNC10G05110, EPlOPUG00000004403, OPUNC01G23940, OPUNC10G08550, OPUNC05G22500, OPUNC06G16790, OPUNC04G24660, OPUNC10G15810, OPUNC07G16280, OPUNC03G28330, OPUNC02G25680, OPUNC03G26530,
OPUNC09G00170, OPUNC07G07560, OPUNC01G16590, OPUNC02G28230, OPUNC05G16140, OPUNC07G02850, OPUNC04G18530, OPUNC11G11550, OPUNC04G24480, OPUNC04G19010, OPUNC07G06480, OPUNC09G13690, OPUNC02G33900, OPUNC07G14530, OPUNC04G10770, OPUNC03G31790, OPUNC12G09700, OPUNC05G06630, OPUNC03G11490, OPUNC09G12660, OPUNC04G00860, OPUNC03G05000, OPUNC03G01530, OPUNC07G02050, OPUNC06G23940,
OPUNC09G16330, OPUNC01G10430, OPUNC04G13040, OPUNC07G22650, OPUNC08G20490, OPUNC07G19950, OPUNC05G10120, OPUNC04G18860, OPUNC08G16730, OPUNC02G24530, OPUNC04G07040, OPUNC07G07190, OPUNC04G23160, OPUNC01G01710, EPlOPUG00000003507, OPUNC12G02830, OPUNC06G19340, OPUNC03G26800, OPUNC05G04590, EPlOPUG00000003000, OPUNC06G25260, OPUNC08G11830, OPUNC07G01060, OPUNC04G25860, OPUNC03G26710,
OPUNC05G24210, OPUNC07G16700, OPUNC03G30930, OPUNC03G37050, EPlOPUG00000002107, OPUNC10G09640, OPUNC02G33040, OPUNC06G09990, OPUNC02G22600, OPUNC09G10190, OPUNC11G16150, OPUNC02G32960, OPUNC10G12670, OPUNC01G28440, OPUNC12G11550, OPUNC03G11520, OPUNC06G14280, OPUNC03G35520, OPUNC03G29430, OPUNC03G09890, OPUNC08G18640, OPUNC02G04170, OPUNC10G02270, OPUNC08G17960, OPUNC02G01150,
OPUNC12G15800, OPUNC02G23500, OPUNC05G13140, OPUNC04G05490, OPUNC10G14430, OPUNC11G00320, OPUNC03G04140, OPUNC06G22140, OPUNC10G16980, OPUNC01G33570, OPUNC02G10110, OPUNC10G10590, OPUNC04G12960, OPUNC06G06490, OPUNC12G14170, OPUNC10G17640, OPUNC10G15050, OPUNC11G02170, OPUNC04G26430, OPUNC11G08130, OPUNC04G14730, OPUNC10G08440, OPUNC10G17750, OPUNC10G09490, OPUNC04G28210,
OPUNC11G12480, OPUNC05G16500, OPUNC08G06650, OPUNC01G35350, OPUNC03G37610, OPUNC03G21650, OPUNC09G14810, OPUNC01G29440, OPUNC04G22790, OPUNC06G19180, OPUNC08G01890, OPUNC03G15990, OPUNC05G11910, OPUNC02G03930, OPUNC10G17920, OPUNC09G16920, OPUNC02G09970, OPUNC05G04040, OPUNC01G21880, OPUNC06G04570, OPUNC10G07620, OPUNC05G20460, OPUNC12G05490, EPlOPUG00000000890, OPUNC03G35180,
OPUNC02G30070, OPUNC02G08320, OPUNC10G12380, OPUNC08G03740, OPUNC01G14680, OPUNC02G02750, OPUNC06G07410, OPUNC05G08380, OPUNC04G07440, OPUNC02G05400, OPUNC02G00470, OPUNC02G05040, OPUNC01G21530, OPUNC07G03040, OPUNC07G02000, OPUNC08G08950, OPUNC03G17080, OPUNC02G09130, OPUNC03G05520, OPUNC08G02430, EPlOPUG00000000618, OPUNC01G23290, OPUNC05G03100, OPUNC01G17690, OPUNC04G02480,
OPUNC03G09170, OPUNC09G13320, OPUNC11G07740, OPUNC06G08200, OPUNC06G10140, OPUNC07G05960, OPUNC03G38080, OPUNC10G14630, OPUNC09G16630, OPUNC06G04240, OPUNC06G08210, OPUNC02G02500, OPUNC08G03520, OPUNC03G18380, OPUNC07G04710, OPUNC10G09060, OPUNC03G16640, OPUNC01G07370, OPUNC05G00290, OPUNC01G17490, OPUNC03G35730, OPUNC11G12900, OPUNC11G10440, OPUNC04G19950, OPUNC05G17600,
OPUNC11G11480, OPUNC08G20610, OPUNC03G29570, OPUNC10G00290, OPUNC04G15440, OPUNC08G13890, OPUNC01G34400, OPUNC03G27720, OPUNC01G14390, OPUNC10G15260, OPUNC12G14600, OPUNC06G20680, OPUNC07G07650, OPUNC06G04760, OPUNC02G20670, OPUNC01G25380, OPUNC03G26300, OPUNC03G20440, OPUNC01G33280, EPlOPUG00000001003, OPUNC03G24480, OPUNC01G39530, OPUNC01G06720, OPUNC02G29620, OPUNC12G15100,
OPUNC01G05170, OPUNC01G31570, OPUNC11G12210, OPUNC10G04160, OPUNC08G04430, OPUNC07G21870, OPUNC01G39080, OPUNC03G37550, OPUNC05G19250, OPUNC05G24610, OPUNC08G16260, OPUNC03G03010, OPUNC05G02680, OPUNC02G24120, OPUNC12G17310, OPUNC03G16860, OPUNC04G22470, OPUNC07G25740, OPUNC07G13710, EPlOPUG00000001119, OPUNC05G11970, OPUNC12G11270, OPUNC06G05310, OPUNC03G14500, OPUNC01G06300,
OPUNC10G01700, OPUNC01G10990, OPUNC03G25860, OPUNC05G19570, OPUNC03G10340, OPUNC02G28950, OPUNC07G17190, OPUNC08G13870, OPUNC11G10820, OPUNC03G17010, OPUNC12G11930, OPUNC03G32040, OPUNC06G23880, OPUNC08G00340, OPUNC03G30610, OPUNC01G05890, OPUNC08G18870, OPUNC04G01710, OPUNC02G34970, OPUNC11G02370, OPUNC01G40100, OPUNC05G11280, OPUNC02G06870, OPUNC02G21690, OPUNC02G34250,
OPUNC01G39980, OPUNC10G10900, OPUNC05G00730, OPUNC01G13880, OPUNC12G04400, OPUNC05G12630, OPUNC12G16460, OPUNC06G16840, OPUNC02G28610, EPlOPUG00000001825, OPUNC09G05590, OPUNC01G17070, OPUNC09G00790, OPUNC08G15600, OPUNC03G12300, OPUNC09G00730, OPUNC11G05940, OPUNC06G04950, OPUNC07G13220, OPUNC11G15150, OPUNC10G13800, OPUNC09G02160, OPUNC03G11760, OPUNC05G05410, OPUNC10G08090,
OPUNC01G28890, OPUNC07G02600, OPUNC05G05300, OPUNC03G13340, OPUNC11G15430, OPUNC09G10080, OPUNC06G14620, OPUNC11G01350, OPUNC01G29090, OPUNC08G20270, OPUNC10G15040, OPUNC05G02550, OPUNC06G05960, OPUNC06G08860, OPUNC09G04050, EPlOPUG00000004923, OPUNC02G23200, OPUNC09G13560, OPUNC03G17240, OPUNC02G09020, OPUNC06G17520, OPUNC01G07270, OPUNC04G23610, OPUNC01G21130, OPUNC02G13070,
OPUNC07G21760, OPUNC11G01240, OPUNC04G27190, OPUNC04G16700, OPUNC01G36030, OPUNC07G22250, OPUNC03G16750, OPUNC05G06260, OPUNC05G08240, OPUNC11G15950, OPUNC09G04530, OPUNC09G01460, OPUNC02G28210, OPUNC07G02490, OPUNC01G44500, OPUNC04G23680, OPUNC03G28980, OPUNC07G24270, OPUNC11G16900, OPUNC07G17540, EPlOPUG00000000540, OPUNC12G04330, OPUNC05G21570, OPUNC05G03070, OPUNC12G01830,
OPUNC03G04640, OPUNC08G18450, EPlOPUG00000001895, OPUNC11G10290, OPUNC06G18110, OPUNC03G08310, OPUNC05G22220, OPUNC10G08860, OPUNC04G27240, OPUNC01G43510, OPUNC01G11530, OPUNC06G01050, OPUNC04G14470, OPUNC04G15100, OPUNC01G28510, OPUNC02G13460, OPUNC02G04390, OPUNC05G05630, OPUNC06G06980, OPUNC09G16430, OPUNC06G22440, OPUNC10G14870, OPUNC08G08140, EPlOPUG00000000037, OPUNC06G21120,
OPUNC05G18900, OPUNC02G28990, OPUNC05G20080, OPUNC01G25940, OPUNC02G06540, OPUNC04G11780, OPUNC05G25330, OPUNC12G05110, OPUNC03G15270, OPUNC07G11770, OPUNC02G31340, OPUNC02G30140, OPUNC02G02940, OPUNC03G14560, OPUNC03G34010, OPUNC01G37300, OPUNC08G18910, OPUNC06G01500, OPUNC02G21370, OPUNC06G20790, OPUNC05G20880, OPUNC01G15340, OPUNC09G09170, EPlOPUG00000002840, OPUNC10G08040,
OPUNC06G20180, OPUNC04G07660, OPUNC03G12820, OPUNC11G00140, OPUNC10G06880, OPUNC03G00120, EPlOPUG00000005036, OPUNC03G02730, OPUNC07G07290, OPUNC02G00960, OPUNC01G09630, OPUNC05G02060, EPlOPUG00000002774, OPUNC04G15310, OPUNC08G20870, OPUNC07G09930, OPUNC03G28630, OPUNC12G15340, OPUNC08G00430, OPUNC01G15050, OPUNC03G26770, OPUNC09G17250, OPUNC02G02850, OPUNC08G08660, OP_Ba0021N11.8,
OPUNC05G15680, OPUNC07G02380, OPUNC01G06110, OPUNC03G19720, OPUNC12G10360, OPUNC02G01090, OPUNC02G33700, OPUNC08G09350, OPUNC01G21380, OPUNC10G04130, OPUNC04G08970, OPUNC01G35910, OPUNC11G08070, OPUNC02G27470, OPUNC02G35050, EPlOPUG00000000667, OPUNC01G19400, OPUNC03G19840, OPUNC08G15760, OPUNC02G07180, OPUNC08G17740, OPUNC03G27030, OPUNC05G17550, OPUNC07G22120, OPUNC06G03310,
OPUNC05G25520, OPUNC02G07480, OPUNC02G10490, OPUNC05G14280, OPUNC09G07990, OPUNC10G12500, OPUNC07G14500, OPUNC07G22140, EPlOPUG00000002075, OPUNC02G10620, EPlOPUG00000002892, OPUNC09G14960, OPUNC10G14280, OPUNC06G13390, OPUNC01G34010, OPUNC06G05550, OPUNC03G22450, OPUNC07G18070, OPUNC09G15140, OPUNC04G24620, OPUNC07G10260, OPUNC02G24850, OPUNC03G13700, OPUNC01G08690, OPUNC01G27530,
OPUNC12G03540, OPUNC02G32060, OPUNC06G03020, OPUNC05G21230, OPUNC06G15910, EPlOPUG00000003331, OPUNC11G17570, OPUNC01G23980, OPUNC02G14830, OPUNC02G00950, OPUNC01G44610, OPUNC05G10940, OPUNC02G14670, OPUNC03G32290, OPUNC12G16070, OPUNC07G14210, OPUNC06G01740, OPUNC04G21210, OPUNC03G37630, OPUNC03G01770, OPUNC04G12780, OPUNC08G01740, OPUNC07G17700, OPUNC04G14810, OPUNC10G12550,
OPUNC07G00900, OPUNC08G10060, OPUNC02G08060, OPUNC01G21900, OPUNC04G25420, OPUNC05G16510, OPUNC11G06650, OPUNC11G15390, OPUNC05G22550, OPUNC10G13130, OPUNC02G13560, OPUNC05G09750, OPUNC07G20650, OPUNC11G05090, OPUNC03G28620, OPUNC06G12850, OPUNC01G08490, OPUNC02G34200, OPUNC03G36960, OPUNC08G16210, OPUNC02G20690, OPUNC01G18330, OP_Ba0089L24.36, OPUNC05G03630, OPUNC01G09400,
OPUNC09G10160, OPUNC09G15820, OPUNC09G11030, OPUNC10G10720, OPUNC05G23370, OPUNC01G22430, OPUNC11G18450, OPUNC11G18340, OPUNC04G03060, OPUNC09G15560, OPUNC10G07200, OPUNC12G04620, OPUNC12G09900, OPUNC11G02000, OPUNC06G14870, OPUNC04G24430, OPUNC02G06020, OPUNC04G24960, OPUNC02G22180, OPUNC10G11690, OPUNC03G30940, OPUNC06G09720, OPUNC01G19230, OPUNC03G28240, EPlOPUG00000003612,
OPUNC11G07510, OPUNC06G15280, OPUNC07G04680, OPUNC10G06460, OPUNC04G08620, OPUNC08G17270, OPUNC11G13560, OPUNC03G34760, OPUNC06G05920, OPUNC12G09730, OPUNC04G10350, EPlOPUG00000000966, OPUNC02G19650, OPUNC11G07750, OPUNC02G09850, OPUNC04G15270, EPlOPUG00000003109, OPUNC01G02720, EPlOPUG00000001172, OPUNC06G06300, OPUNC09G03310, OPUNC05G21500, OPUNC04G24910, OPUNC03G03180, OPUNC01G02430,
OPUNC06G16040, OPUNC11G03070, OPUNC08G04560, OPUNC04G23040, OPUNC01G28090, OPUNC03G20380, OPUNC02G32180, OPUNC10G11100, OPUNC10G16870, OPUNC07G05810, OPUNC04G18780, OPUNC05G05710, OPUNC05G17920, OPUNC05G04500, OPUNC02G24420, OPUNC01G07880, OPUNC01G31820, OPUNC01G42700, OPUNC07G12330, OPUNC01G09340, OPUNC02G31390, OPUNC05G22100, OPUNC04G10570, OPUNC01G12540, OPUNC12G14460,
OPUNC12G13530, OPUNC12G17810, OPUNC06G10410, OPUNC03G11740, OPUNC08G07090, OPUNC12G07180, OPUNC02G17740, OPUNC07G25230, OPUNC07G02410, OPUNC09G10510, OPUNC12G13140, OPUNC01G25980, OPUNC03G32070, OPUNC06G20540, OPUNC02G02580, OPUNC04G01470, OPUNC07G05000, OPUNC10G17010, OPUNC05G17770, OPUNC04G21460, OPUNC04G07140, OPUNC09G13980, OPUNC07G19010, OPUNC03G21490, OPUNC05G13320,
OPUNC10G11130, OPUNC03G33200, OPUNC06G00110, OPUNC06G20160, OPUNC04G20750, OPUNC06G19400, OPUNC07G17950, OPUNC09G17710, OPUNC07G08570, OPUNC05G09720, OPUNC08G04700, OPUNC11G04160, OPUNC09G17740, OPUNC12G18450, OPUNC03G15200, OPUNC06G13060, OPUNC10G10740, OPUNC11G04670, OPUNC12G08950, OPUNC01G35460, OPUNC12G08060, OPUNC03G38460, OPUNC12G18620, OPUNC05G12240, OPUNC07G04640,
OPUNC08G10170, OPUNC01G04280, OPUNC01G25780, OPUNC07G10840, OPUNC12G03200, OPUNC10G18180, OPUNC05G12140, OPUNC09G05630, OPUNC11G13480, OPUNC04G17520, OPUNC07G03840, OPUNC06G16870, OPUNC01G41720, OPUNC05G14270, OPUNC01G27850, OPUNC07G21960, OPUNC06G08650, OPUNC08G09410, OPUNC02G04670, OPUNC11G00420, OPUNC09G04370, OPUNC02G21300, OPUNC11G15260, OPUNC02G23930, OPUNC01G10850,
OPUNC05G05470, OPUNC07G20910, OPUNC01G01330, OPUNC07G12670, OPUNC11G01720, OPUNC09G01930, OPUNC07G10250, OPUNC08G05100, OPUNC07G13670, OPUNC01G44050, OPUNC01G23370, OPUNC05G04980, OPUNC10G11020, OPUNC06G22930, OPUNC09G04990, OPUNC02G21960, OPUNC07G17330, OPUNC01G11190, OPUNC03G25550, OPUNC06G13550, OPUNC07G04520, OPUNC03G33040, EPlOPUG00000004636, OPUNC02G21780, OPUNC04G01680,
OPUNC01G00290, OPUNC07G16990, OPUNC03G04240, EPlOPUG00000002002, OPUNC03G06320, OPUNC03G10970, OPUNC02G24960, OPUNC02G31560, OPUNC08G12710, OPUNC06G09950, OPUNC05G17110, OPUNC05G15820, OPUNC07G08560, OPUNC06G18310, OPUNC08G21540, OPUNC06G25660, OPUNC03G30510, OPUNC11G08580, OPUNC11G17230, OPUNC08G07260, OPUNC11G01380, OPUNC12G02060, OPUNC01G01410, OPUNC03G20320, OPUNC04G00500,
EPlOPUG00000004036, OPUNC06G14500, OPUNC12G11130, OPUNC04G04520, OPUNC05G02140, OPUNC03G37820, OPUNC03G30180, OPUNC04G26810, OPUNC06G16730, OPUNC01G17860, OPUNC02G24580, OPUNC03G25340, OPUNC02G12730, OPUNC11G04660, OPUNC05G17530, OPUNC06G09070, OPUNC01G12210, OPUNC10G11800, EPlOPUG00000004647, OPUNC12G09640, OPUNC06G06910, OPUNC06G15060, OPUNC11G01160, OPUNC04G10200, OPUNC11G12000,
OPUNC08G14080, OPUNC04G10170, OPUNC07G13020, OPUNC06G22280, OPUNC01G24400, OPUNC05G05670, OPUNC08G14570, OPUNC02G24440, OPUNC08G16910, OPUNC08G12900, OPUNC05G16760, OPUNC05G02630, EPlOPUG00000002578, OPUNC01G16900, OPUNC02G17040, OPUNC03G07150, OPUNC04G27940, OPUNC12G03110, OPUNC11G02650, OPUNC04G18750, OPUNC04G01270, OPUNC06G10340, OPUNC05G19420, OPUNC08G01580, OPUNC05G11680,
OPUNC01G26990, OPUNC07G19850, OPUNC06G11630, OPUNC03G36420, OPUNC04G03460, OPUNC06G21210, OPUNC11G05870, OPUNC03G36510, OPUNC02G18990, OPUNC07G03210, EPlOPUG00000000197, OPUNC05G07280, OPUNC03G36680, OPUNC03G02990, OPUNC05G14860, OPUNC07G05650, OPUNC06G11660, OPUNC08G06780, OPUNC05G18790, OPUNC05G18650, OPUNC05G12270, OPUNC04G18150, OPUNC02G20960, OPUNC01G44040, EPlOPUG00000004638,
OPUNC03G13360, OPUNC02G19730, OPUNC12G03610, OPUNC12G14000, OPUNC01G17630, OPUNC02G31890, OPUNC09G18770, OPUNC02G30190, OPUNC03G37350, OPUNC03G30980, OPUNC11G16200, OPUNC01G39030, OPUNC05G21740, OPUNC08G03700, OPUNC01G12730, OPUNC06G15740, OPUNC06G10680, OPUNC02G01810, OPUNC02G00020, OPUNC09G17370, OPUNC05G16120, OPUNC05G15490, OPUNC05G16020, OPUNC08G00870, OPUNC02G21890,
OPUNC02G28140, OPUNC01G08110, OPUNC06G23300, EPlOPUG00000001266, OPUNC07G20460, OPUNC08G09050, OPUNC10G10850, OPUNC02G31380, OPUNC06G08620, OPUNC03G13990, OPUNC07G02920, OPUNC10G16570, OPUNC10G06080, OPUNC07G02300, OPUNC07G22090, OPUNC03G09610, OPUNC06G09690, OPUNC07G03150, OPUNC05G07210, OPUNC02G24070, OPUNC07G04730, OPUNC04G14250, OPUNC03G16390, OPUNC02G08650, OPUNC06G05340,
EPlOPUG00000002398, OPUNC03G07330, OPUNC12G16010, OPUNC03G13380, OPUNC07G07750, OPUNC04G05350, OPUNC02G22950, OPUNC03G33610, OPUNC05G03060, MED18, OPUNC02G06740, OPUNC02G22630, OPUNC09G09060, OPUNC11G05610, OPUNC06G16860, OPUNC01G22600, OPUNC06G12400, OPUNC01G43220, OPUNC09G13580, OPUNC11G13170, OPUNC02G06680, OPUNC01G10280, OPUNC08G21480, OPUNC11G04390, OPUNC01G39770,
OPUNC06G22850, OPUNC01G27730, OPUNC10G17510, OPUNC11G17620, OPUNC10G04390, OPUNC07G21850, OPUNC05G02950, OPUNC04G14780, OPUNC09G00140, OPUNC03G21020, OPUNC07G18460, EPlOPUG00000002933, OPUNC12G18020, OPUNC05G19430, OPUNC09G05130, OPUNC12G11880, OPUNC03G27510, OPUNC01G14770, OPUNC10G13140, OPUNC03G00540, OPUNC06G17700, OPUNC04G27860, OPUNC02G18090, OPUNC08G12460, OPUNC03G30820,
OPUNC01G31850, OPUNC01G00810, OPUNC03G01960, OPUNC09G05610, OPUNC06G24920, OPUNC01G38350, OPUNC09G06060, OPUNC12G17700, OPUNC03G24810, OPUNC06G06600, OPUNC02G35400, OPUNC12G03590, OPUNC07G19500, OPUNC02G01840, OPUNC02G13080, EPlOPUG00000004758, OPUNC02G10440, OPUNC11G00360, OPUNC03G00080, OPUNC01G22610, OPUNC10G18160, OPUNC03G31370, OPUNC10G03800, OPUNC06G02670, OPUNC10G05420,
OPUNC06G05000, OPUNC02G17360, OPUNC03G16560, OPUNC08G13650, OPUNC05G18940, OPUNC03G12080, OPUNC03G07630, OPUNC04G27290, OPUNC04G11340, OPUNC01G24690, OPUNC09G17750, OPUNC06G20130, OPUNC06G22730, OPUNC03G34670, OPUNC11G18330, OPUNC02G25460, OPUNC01G30920, EPlOPUG00000003651, OPUNC02G30320, OPUNC09G06810, OPUNC08G20820, OPUNC08G03540, OPUNC01G15070, EPlOPUG00000001878, OPUNC01G19910,
OPUNC11G15530, OPUNC06G08440, OPUNC01G22300, OPUNC06G23400, OPUNC05G13440, OPUNC06G12420, OPUNC04G19600, OPUNC06G20050, OPUNC05G11070, OPUNC04G10930, OPUNC08G08900, OPUNC10G14600, OPUNC12G04940, OPUNC01G08940, OPUNC06G08580, OPUNC07G22860, OPUNC01G25420, OPUNC05G25050, OPUNC05G01530, OPUNC03G04900, OPUNC12G15850, OPUNC02G10470, OPUNC05G22210, OPUNC02G34020, OPUNC06G08120,
OPUNC03G24600, OPUNC11G05800, OPUNC06G07680, OPUNC02G06310, OPUNC09G18630, OPUNC01G30180, OPUNC05G07570, OPUNC07G25710, OPUNC02G05180, OPUNC08G02960, OPUNC02G04300, OPUNC12G03640, OPUNC04G24790, OPUNC06G15700, OPUNC08G17130, OPUNC07G05920, OPUNC03G22630, OPUNC02G02620, OPUNC09G09130, EPlOPUG00000002233, OPUNC02G11580, EPlOPUG00000002507, OPUNC07G09730, OPUNC03G25950, OPUNC01G08070,
OPUNC11G18200, OPUNC06G17080, OPUNC08G13950, OPUNC08G12590, EPlOPUG00000004614, OPUNC03G11650, OPUNC01G40210, OPUNC03G24850, OPUNC05G21070, OPUNC08G12430, OPUNC08G04650, OPUNC01G06180, OPUNC05G20100, OPUNC09G13070, OPUNC06G09470, OPUNC04G07160, OPUNC05G08300, OPUNC04G26860, OPUNC02G26780, OPUNC01G06570, OPUNC06G01630, OPUNC02G00710, OPUNC03G29980, OPUNC03G14430, OPUNC03G35370,
OPUNC08G05660, OPUNC10G16480, OPUNC12G17300, OPUNC06G08470, OPUNC08G20920, OPUNC03G36010, OPUNC06G05860, OPUNC07G01470, OPUNC02G26020, OPUNC04G05150, OPUNC05G15470, OPUNC03G27290, OPUNC06G00730, OPUNC02G25060, OPUNC04G18190, EPlOPUG00000003179, OPUNC07G12660, OPUNC02G25950, OPUNC12G01610, OPUNC04G04830, OPUNC07G15800, OPUNC11G04540, OPUNC04G13130, OPUNC11G02400, OPUNC03G20450,
OPUNC02G08400, OPUNC03G29380, OPUNC09G10350, OPUNC01G12720, OPUNC04G16590, OPUNC03G32760, OPUNC11G18760, OPUNC03G27820, OPUNC11G19420, OPUNC02G21230, OPUNC10G00470, OPUNC01G25230, OPUNC04G02760, OPUNC02G16160, OPUNC01G04440, OPUNC07G21800, OPUNC12G10940, OPUNC02G18200, OPUNC08G13920, OPUNC01G08100, OPUNC09G17620, EPlOPUG00000002940, EPlOPUG00000000864, OPUNC07G01970, OPUNC09G06630,
OPUNC05G14940, OPUNC11G17160, OPUNC12G02580, OPUNC05G15380, OPUNC04G08160, OPUNC07G05580, OPUNC08G12470, OPUNC12G05020, OPUNC04G14980, OPUNC04G18800, OPUNC07G20810, OPUNC03G18520, OPUNC02G34410, OPUNC09G08630, OPUNC03G09550, OPUNC12G08240, OPUNC03G32730, OPUNC01G16680, OPUNC03G36020, OPUNC01G39440, OPUNC01G41580, OPUNC12G08530, OPUNC06G20150, OPUNC03G34160, OPUNC11G07890,
OPUNC09G03820, NBP35, OPUNC07G08630, OPUNC02G19390, OPUNC06G09140, OPUNC08G00840, OPUNC02G12050, OPUNC07G04450, OPUNC09G11430, OPUNC06G14890, OPUNC05G01600, OPUNC09G02530, OPUNC04G27670, OPUNC03G38110, OPUNC08G12830, OPUNC01G08700, OPUNC02G07280, OPUNC08G15050, OPUNC11G13080, OPUNC01G32470, OPUNC03G16220, OPUNC03G29830, OPUNC05G05980, OPUNC02G34650, OPUNC04G10830,
OPUNC01G20520, OPUNC06G05540, OPUNC08G21990, OPUNC08G14200, OPUNC01G30930, OPUNC06G06890, OPUNC01G29370, OPUNC02G27300, OPUNC03G25310, OPUNC03G33580, OPUNC07G20260, OPUNC04G05750, OPUNC12G11460, OPUNC09G12480, EPlOPUG00000004846, OPUNC08G05910, OPUNC09G14820, OPUNC11G06370, OPUNC02G21800, OPUNC08G02610, OPUNC04G25190, OPUNC02G07200, OPUNC05G15780, OPUNC02G33540, OPUNC11G01050,
OPUNC03G07560, OPUNC09G17260, OPUNC10G08660, OPUNC01G05090, OPUNC05G03980, OPUNC04G08840, OPUNC09G13770, OPUNC03G29180, OPUNC06G18930, OPUNC12G15050, OPUNC08G03620, OPUNC07G20060, OPUNC12G04650, OPUNC01G44180, OPUNC07G13240, OPUNC12G08610, OPUNC04G26720, OPUNC03G10990, OPUNC04G22980, OPUNC09G09890, OPUNC11G01610, OPUNC06G21550, OPUNC05G05350, OPUNC02G02250, OPUNC02G16450,
OPUNC03G07430, OPUNC02G21940, OPUNC02G12720, OPUNC07G24450, OPUNC03G32520, OPUNC01G38300, OPUNC02G30150, OPUNC07G03890, OPUNC02G01060, OPUNC08G14530, OPUNC02G03350, OPUNC06G08550, OPUNC03G33790, OPUNC05G00550, OPUNC07G03280, OPUNC01G40900, EPlOPUG00000002130, OPUNC06G09260, OPUNC05G03730, OPUNC06G20880, OPUNC05G24340, OPUNC12G02460, OPUNC08G16720, OPUNC07G05300, OPUNC06G15330,
OPUNC06G14760, OPUNC04G11820, OPUNC05G13650, OPUNC01G01850, OPUNC01G12910, OPUNC06G02250, OPUNC07G03600, OPUNC08G08370, OPUNC03G14920, OPUNC06G03230, OPUNC09G04300, OPUNC09G01940, OPUNC03G18030, EPlOPUG00000004634, OPUNC01G38330, OPUNC03G27930, OPUNC03G12570, OPUNC02G16080, EPlOPUG00000004355, OPUNC04G07170, OPUNC07G20300, OPUNC01G06070, OPUNC08G01460, OPUNC01G07350, OPUNC05G05540,
OPUNC01G35870, OPUNC07G21500, OPUNC03G24140, OPUNC07G00360, OPUNC10G04580, OPUNC06G07150, OPUNC05G22390, OPUNC05G08230, OPUNC03G05360, OPUNC11G03100, OPUNC07G11370, OPUNC03G38310, OPUNC12G13250, OPUNC07G21910, OPUNC01G00080, OPUNC03G32050, OPUNC04G21940, OPUNC01G32940, OPUNC01G43240, OPUNC08G04990, OPUNC11G07630, OPUNC02G09470, OPUNC03G28570, OPUNC11G17130, OPUNC02G32140,
OPUNC01G32440, OPUNC09G01730, OPUNC03G32400, OPUNC09G07730, OPUNC09G17010, OPUNC04G23180, OPUNC03G26610, OPUNC07G06960, OPUNC07G17910, OPUNC05G19170, OPUNC09G06750, OPUNC04G04000, OPUNC01G18840, OPUNC02G06180, OPUNC01G08310, OPUNC03G16420, OPUNC11G14530, OPUNC10G15060, OPUNC03G15490, OPUNC07G15840, OPUNC02G05590, OPUNC06G00820, OPUNC03G03980, OPUNC05G19310, OPUNC03G16410,
OPUNC02G05060, OPUNC02G00260, OPUNC03G32600, OPUNC05G17050, OPUNC05G23650, OPUNC11G03260, EPlOPUG00000000741, EPlOPUG00000002484, OPUNC12G09620, OPUNC01G44770, OPUNC06G23950, OPUNC03G19960, OPUNC06G04920, OPUNC03G33680, OPUNC02G08360, OPUNC12G12730, OPUNC04G25140, OPUNC05G00150, OPUNC04G16040, OPUNC04G07700, OPUNC10G05150, OPUNC07G14760, OPUNC09G09470, OPUNC10G11780, OPUNC04G27900,
OPUNC03G35850, OPUNC04G09550, OPUNC01G10770, OPUNC12G04450, OPUNC08G19490, OPUNC10G12900, OPUNC01G37000, OPUNC04G07640, OPUNC06G03340, OPUNC04G13680, OPUNC12G03790, OPUNC07G10270, OPUNC03G27050, OPUNC05G16430, OPUNC12G00850, OPUNC11G13570, OPUNC08G02470, OPUNC07G10520, OPUNC01G35820, OPUNC06G18870, OPUNC02G25590, OPUNC11G19570, OPUNC03G38440, OPUNC05G04910, OPUNC02G02730,
OPUNC04G03630, OPUNC11G13760, OPUNC03G27730, OPUNC06G24770, OPUNC04G06810, OPUNC11G18250, OPUNC01G11500, OPUNC01G15830, OPUNC07G16090, OPUNC07G02470, OPUNC05G00990, OPUNC07G08230, OPUNC02G27400, OPUNC05G03760, OPUNC08G01190, OPUNC07G22230, OPUNC10G02990, OPUNC12G00560, OPUNC01G29330, OPUNC03G00440, OPUNC01G09460, OPUNC07G09960, OPUNC07G11150, OPUNC04G15450, OPUNC06G07240,
OPUNC02G02910, OPUNC07G25490, OPUNC11G13360, OPUNC10G09330, OPUNC08G16840, OPUNC01G31420, OPUNC07G01220, OPUNC07G09530, OPUNC01G16230, OPUNC08G09490, EPlOPUG00000003969, OPUNC05G17260, OPUNC03G12360, OPUNC01G34980, OPUNC11G16660, OPUNC01G44820, OPUNC04G24280, OPUNC10G17840, OPUNC07G05830, OPUNC06G16510, OPUNC03G13250, OPUNC11G05620, OPUNC04G15680, OPUNC07G22050, OPUNC08G19170,
EPlOPUG00000002099, OPUNC03G17310, OPUNC05G24470, OPUNC03G21000, OPUNC06G10720, OPUNC10G13920, OPUNC05G09730, OPUNC06G23320, OPUNC06G13980, OPUNC12G10280, OPUNC12G16060, OPUNC04G11180, OPUNC01G04520, OPUNC08G08980, LSM5, EPlOPUG00000000329, OPUNC06G12950, OPUNC01G08220, OPUNC06G07760, OPUNC12G15600, OPUNC02G05540, OPUNC09G06130, OPUNC12G14570, OPUNC01G31460, OPUNC10G01880,
OPUNC03G37810, OPUNC12G02050, OPUNC01G36780, OPUNC12G05420, OPUNC01G12100, OPUNC08G02400, OPUNC04G26480, OPUNC06G23420, OPUNC07G08670, OPUNC09G08900, OPUNC10G12420, OPUNC02G05780, OPUNC11G00210, OPUNC06G18020, OPUNC12G02130, OPUNC10G17620, OPUNC03G18270, OPUNC03G31260, OPUNC11G02730, OPUNC02G28840, OPUNC09G15350, OPUNC10G03730, OPUNC05G16600, OPUNC07G25340, OPUNC01G38230,
OPUNC02G25980, OPUNC04G21050, OPUNC05G20510, OPUNC08G09980, OPUNC07G18620, OPUNC01G40120, OPUNC07G09880, OPUNC07G12940, OPUNC06G20360, OPUNC09G02920, OPUNC01G28460, OPUNC06G18700, OPUNC08G16900, OPUNC06G16350, OPUNC02G24220, OPUNC02G27520, OPUNC03G25170, OPUNC05G23690, OPUNC11G13870, OPUNC03G22330, OPUNC04G20920, OPUNC10G07460, EPlOPUG00000003948, OPUNC10G03290, OPUNC12G12010,
OPUNC02G16180, OPUNC12G09980, EPlOPUG00000001004, OPUNC09G12340, OPUNC03G09640, OPUNC06G24290, OPUNC10G16000, OPUNC08G10500, OPUNC12G00350, OPUNC09G14160, OPUNC11G14670, OPUNC02G07740, OPUNC05G07670, OPUNC06G18320, OPUNC04G12400, OPUNC02G22550, OPUNC05G09960, OPUNC03G27560, OPUNC12G01900, OPUNC06G11500, OPUNC01G34290, OPUNC03G27810, OPUNC03G33880, OPUNC08G19200, OPUNC06G09620,
OPUNC04G02040, OPUNC11G19930, OPUNC06G02640, OPUNC04G10820, OPUNC03G05560, OPUNC08G06970, OPUNC06G16450, OPUNC10G06380, OPUNC01G43990, OPUNC02G05700, OPUNC02G06050, OPUNC02G21950, OPUNC03G25460, OPUNC03G14260, OPUNC04G14290, OPUNC05G03740, OPUNC07G13170, OPUNC01G04370, OPUNC11G18440, OPUNC07G07540, OPUNC06G04580, OPUNC06G07550, OPUNC02G03410, OPUNC02G29210, OPUNC01G27830,
OPUNC01G18210, OPUNC04G04100, OPUNC06G02020, OPUNC04G28160, OPUNC09G06740, OPUNC03G20480, OPUNC04G24230, OPUNC03G25030, OPUNC09G13740, OPUNC05G13600, OPUNC09G05750, OPUNC09G03930, OPUNC08G03730, OPUNC06G08130, OPUNC06G03650, OPUNC08G04670, OPUNC11G04470, OPUNC07G17890, OPUNC01G11370, OPUNC10G08730, EPlOPUG00000001555, OPUNC04G14620, OPUNC02G04420, OPUNC09G18120, OPUNC02G32520,
OPUNC03G07550, OPUNC01G11230, OPUNC05G11740, OPUNC03G14030, OPUNC06G06070, OPUNC08G03660, OPUNC01G42120, OPUNC08G04550, OPUNC01G38070, OPUNC01G11940, OPUNC02G20220, OPUNC10G14480, OPUNC01G40800, OPUNC12G06590, OPUNC04G24220, OPUNC01G05440, OPUNC05G04560, OPUNC01G19320, EPlOPUG00000003375, EPlOPUG00000000620, OPUNC06G02330, OPUNC03G09810, OPUNC02G29410, OPUNC10G15240, OPUNC11G01710,
OPUNC01G43710, OPUNC05G15240, OPUNC08G08300, OPUNC03G38570, OPUNC03G17180, OPUNC12G10770, OPUNC06G25120, OPUNC05G20380, OPUNC01G22960, OPUNC05G14210, EPlOPUG00000004628, OPUNC12G13120, OPUNC11G14720, OPUNC02G05840, OPUNC06G19010, OPUNC12G13550, OPUNC01G21990, OPUNC10G14030, OPUNC10G10470, OPUNC07G08000, OPUNC12G10070, OPUNC08G17660, OPUNC05G23200, OPUNC02G15320, OPUNC06G11190,
OPUNC06G15080, OPUNC11G02750, OPUNC03G18120, OPUNC11G02490, OPUNC10G10940, OPUNC11G16290, OPUNC04G02270, OPUNC05G14840, OPUNC04G12820, OPUNC01G38510, OPUNC01G35120, OPUNC02G25230, OPUNC02G14000, OPUNC02G17300, OPUNC08G19050, OPUNC01G21820, OPUNC01G13690, OPUNC09G18000, OPUNC02G26300, OPUNC05G11610, OPUNC10G06650, OPUNC04G15250, OPUNC04G09310, OPUNC01G28730, OPUNC12G12100,
OPUNC09G06860, OPUNC06G09410, OPUNC07G19240, OPUNC06G14480, OPUNC02G04230, OPUNC03G33660, OPUNC04G04680, OPUNC01G09100, OPUNC01G38110, OPUNC12G04010, OPUNC01G40940, OPUNC12G12820, OPUNC01G20530, OPUNC02G19970, OPUNC03G38960, OPUNC04G04210, OPUNC04G03990, OPUNC03G17470, OPUNC08G14310, OPUNC02G03670, OPUNC12G16730, OPUNC08G11350, OPUNC09G07700, OPUNC07G18130, OPUNC03G04780,
OPUNC12G11990, OPUNC08G02020, OPUNC02G34070, OPUNC02G22090, OPUNC08G18660, OPUNC06G00290, OPUNC05G06950, OPUNC02G01200, OPUNC02G25690, OPUNC10G03940, OPUNC08G00250, OPUNC08G18200, OPUNC08G15980, OPUNC01G38810, OPUNC05G16370, OPUNC01G41330, OPUNC04G23540, OPUNC01G06410, EPlOPUG00000001369, OPUNC08G14230, OPUNC01G00280, OPUNC01G30580, OPUNC03G23220, OPUNC02G08980, OPUNC07G22440,
OPUNC08G18580, OPUNC06G24080, OPUNC03G26420, EPlOPUG00000004300, OPUNC01G36910, OPUNC07G03850, OPUNC01G24240, OPUNC03G25090, OPUNC03G10440, OPUNC03G28190, OPUNC05G13250, OPUNC11G12130, OPUNC05G12520, OPUNC12G02370, OPUNC08G19980, OPUNC01G30600, OPUNC03G13160, OPUNC08G10650, OPUNC01G26130, OPUNC04G08910, OPUNC01G40270, OPUNC05G25090, OPUNC03G33560, EPlOPUG00000002065, OPUNC03G01900,
OPUNC03G21760, OPUNC08G05770, OPUNC03G03270, OPUNC05G13350, EPlOPUG00000004557, OPUNC09G13450, OPUNC06G06080, OPUNC12G15280, OPUNC02G13900, OPUNC02G17810, OPUNC04G24570, OPUNC04G07330, OPUNC10G10510, OPUNC04G17270, OPUNC02G27910, OPUNC08G09190, OPUNC01G22970, EPlOPUG00000002775, OPUNC04G06910, OPUNC12G00430, OPUNC05G16490, OPUNC07G03070, OPUNC07G00560, OPUNC09G05740, OPUNC03G16300,
OPUNC03G02500, OPUNC02G23290, OPUNC05G23230, OPUNC08G00040, OPUNC01G16440, OPUNC02G15980, OPUNC03G22780, OPUNC03G38000, OPUNC01G39200, OPUNC09G03070, OPUNC01G13200, OPUNC09G13190, OPUNC05G25440, OPUNC05G01550, OPUNC03G05720, OPUNC03G34500, OPUNC03G38810, OPUNC07G24200, EPlOPUG00000003124, OPUNC11G10040, OPUNC02G09440, OPUNC04G20180, OPUNC02G29590, OPUNC10G11920, OPUNC01G17920
